Organism: Pisum sativum
Source: MapMan bin assignment (PLAZA 5.0)

Genes assigned to this bin (2):
- Psat0s2933g0080
- Psat6g073040

MapMan bin: Solute transport > channels > magnesium cation transporter (MMgT)
Identifier: 24.3.13
Parent bin: Solute transport > channels
